Organism: Idiomarina aquatica. Proteins placed by automatic annotation (unreviewed entries).

Sub-pathway: acetoacetate and fumarate from L-phenylalanine
Step 1 of 6: phenylalanine 4-monooxygenase (EC 1.14.16.1). Genes: DEU29_101102 (A0A4R6PQ11)
  (6R)-L-erythro-5,6,7,8-tetrahydrobiopterin + L-phenylalanine + O2 = (4aS,6R)-4a-hydroxy-L-erythro-5,6,7,8-tetrahydrobiopterin + L-tyrosine [RHEA:20273]

Pathway: L-phenylalanine degradation (amino-acid degradation) in Idiomarina aquatica.
